MapMan bin: Nutrient uptake > nitrogen assimilation > nitrate uptake system > nitrate transporter (NRT2)
Species: Salvia bowleyana
Database: MapMan bin assignment (PLAZA 5.0)
Identifier: 25.1.2.5
Parent bin: Nutrient uptake > nitrogen assimilation > nitrate uptake system

Genes assigned to this bin (8):
- SalBow3G1469
- SalBow3G1412
- SalBow3G0530
- SalBow3G0493
- SalBow3G3082
- SalBow8G1960
- SalBow7G4293
- SalBow2G2134
